A KEGG organism pathway
Organism: Bacillus cabrialesii (Prokaryotes > Bacteria > Bacilli > Bacillus)
Projected from a reference pathway through KEGG orthologs, so not all of it need apply to this organism.

## Reaction sequence 1 (genes listed for only part of it)
(1) CO2 + D-Ribulose 1,5-bisphosphate => 3-Phospho-D-glycerate. Reaction R00024. No gene is listed for this step.
(2) 3-Phospho-D-glycerate => 3-Phospho-D-glyceroyl phosphate. ATP + 3-Phospho-D-glycerate <=> ADP + 3-Phospho-D-glyceroyl phosphate (R01512, EC 2.7.2.3). Catalysed by phosphoglycerate kinase: EFK13_17415.
(3) 3-Phospho-D-glyceroyl phosphate => D-Glyceraldehyde 3-phosphate. D-Glyceraldehyde 3-phosphate + Orthophosphate + NAD+ <=> 3-Phospho-D-glyceroyl phosphate + NADH + H+ (R01061, EC 1.2.1.12, 1.2.1.59). Catalysed by glyceraldehyde 3-phosphate dehydrogenase (phosphorylating): gap (EFK13_17420); glyceraldehyde-3-phosphate dehydrogenase (NAD(P)+) (phosphorylating): EFK13_14760. Alternatively: D-Glyceraldehyde 3-phosphate + Orthophosphate + NADP+ <=> 3-Phospho-D-glyceroyl phosphate + NADPH + H+ (R01063, EC 1.2.1.59). Catalysed by glyceraldehyde-3-phosphate dehydrogenase (NAD(P)+) (phosphorylating): EFK13_14760.
(4) D-Glyceraldehyde 3-phosphate <=> Glycerone phosphate (R01015, EC 5.3.1.1). Catalysed by triosephosphate isomerase (TIM): tpiA (EFK13_17410).
(5) D-Glyceraldehyde 3-phosphate + Glycerone phosphate => D-Fructose 1,6-bisphosphate. D-Fructose 1,6-bisphosphate <=> Glycerone phosphate + D-Glyceraldehyde 3-phosphate (R01068, EC 4.1.2.13). Catalysed by fructose-bisphosphate aldolase, class II: EFK13_19105.
(6) D-Fructose 1,6-bisphosphate => D-Fructose 6-phosphate. D-Fructose 1,6-bisphosphate + H2O <=> D-Fructose 6-phosphate + Orthophosphate (R00762, EC 3.1.3.11). Catalysed by fructose-1,6-bisphosphatase II: glpX (EFK13_19090); fructose-1,6-bisphosphatase III: fbp (EFK13_20605).
(7) D-Fructose 6-phosphate + D-Glyceraldehyde 3-phosphate <=> D-Erythrose 4-phosphate + D-Xylulose 5-phosphate (R01067, EC 2.2.1.1). Catalysed by transketolase: tkt (EFK13_09880).
(8) D-Erythrose 4-phosphate + Glycerone phosphate => Sedoheptulose 1,7-bisphosphate. Sedoheptulose 1,7-bisphosphate <=> Glycerone phosphate + D-Erythrose 4-phosphate (R01829, EC 4.1.2.13). Catalysed by fructose-bisphosphate aldolase, class II: EFK13_19105.
(9) From the product of step 7: D-Erythrose 4-phosphate + D-Fructose 6-phosphate => Sedoheptulose 7-phosphate + D-Glyceraldehyde 3-phosphate. Sedoheptulose 7-phosphate + D-Glyceraldehyde 3-phosphate <=> D-Erythrose 4-phosphate + D-Fructose 6-phosphate (R08575, EC 2.2.1.2). Catalysed by transaldolase: fsa (EFK13_19100).
(10) From the product of step 8: Sedoheptulose 1,7-bisphosphate => Sedoheptulose 7-phosphate. Reaction R01845. No gene is listed for this step.
(11) Sedoheptulose 7-phosphate + D-Glyceraldehyde 3-phosphate <=> D-Ribose 5-phosphate + D-Xylulose 5-phosphate (R01641, EC 2.2.1.1). Catalysed by transketolase: tkt.
(12) D-Ribose 5-phosphate <=> D-Ribulose 5-phosphate (R01056, EC 5.3.1.6). Catalysed by ribose 5-phosphate isomerase B: rpiB (EFK13_19000).
(13) From the product of step 11: D-Xylulose 5-phosphate => D-Ribulose 5-phosphate. D-Ribulose 5-phosphate <=> D-Xylulose 5-phosphate (R01529, EC 5.1.3.1). Catalysed by ribulose-phosphate 3-epimerase: rpe (EFK13_08720).
(14) D-Ribulose 5-phosphate => D-Ribulose 1,5-bisphosphate. Reaction R01523. No gene is listed for this step.

## Further reactions
  Oxaloacetate => (S)-Malate. (S)-Malate + NAD+ <=> Oxaloacetate + NADH + H+ (R00342, EC 1.1.1.37). Catalysed by malate dehydrogenase: mdh (EFK13_14810).
  Pyruvate => Phosphoenolpyruvate. ATP + Pyruvate + Orthophosphate <=> AMP + Phosphoenolpyruvate + Diphosphate (R00206, EC 2.7.9.1). Catalysed by pyruvate, orthophosphate dikinase: EFK13_10500.
  Oxaloacetate => Phosphoenolpyruvate. ATP + Oxaloacetate <=> ADP + Phosphoenolpyruvate + CO2 (R00341, EC 4.1.1.49). Catalysed by phosphoenolpyruvate carboxykinase (ATP): pckA (EFK13_15535).

Name of this pathway: Carbon fixation in photosynthetic organisms - Bacillus cabrialesii
KEGG pathway bcab00710
Class: Metabolism > Energy metabolism
